Cholesterol biosynthesis in Carlito syrichta

Class: Steroid biosynthesis. Proteins placed by automatic annotation (unreviewed entries).

Member: diphosphomevalonate decarboxylase (EC 4.1.1.33). Genes: MVD (A0A3Q0DMS0)
  (R)-5-diphosphomevalonate + ATP = isopentenyl diphosphate + ADP + CO2 + phosphate [RHEA:23732]
Member: 7-dehydrocholesterol reductase (EC 1.3.1.21); cholesterol-5,6-oxide hydrolase (EC 3.3.2.11). Genes: DHCR7 (A0A1U7UPT4)
  cholesterol + NADP(+) = 7-dehydrocholesterol + NADPH + H(+) [RHEA:23984]
  7-dehydrodesmosterol + NADPH + H(+) = desmosterol + NADP(+) [RHEA:46740]
  5,6beta-epoxy-5beta-cholestan-3beta-ol + H2O = 5alpha-cholestane-3beta,5,6beta-triol [RHEA:15113]
  5,6alpha-epoxy-5alpha-cholestan-3beta-ol + H2O = 5alpha-cholestane-3beta,5,6beta-triol [RHEA:11964]
Member: Delta(14)-sterol reductase (EC 1.3.1.70). Genes: TM7SF2 (A0A1U7TIK2)
  5alpha-cholest-8,14-dien-3beta-ol + NADPH + H(+) = 5alpha-cholest-8-en-3beta-ol + NADP(+) [RHEA:46456]
  4,4-dimethyl-8,14-cholestadien-3beta-ol + NADPH + H(+) = 4,4-dimethyl-5alpha-cholest-8-en-3beta-ol + NADP(+) [RHEA:46812]
  4,4-dimethyl-5alpha-cholesta-8,24-dien-3beta-ol + NADP(+) = 4,4-dimethyl-5alpha-cholesta-8,14,24-trien-3beta-ol + NADPH + H(+) [RHEA:18561]
Member: Delta(14)-sterol reductase (EC 1.3.1.70). Genes: LBR (A0A1U7UKJ1)
  4,4-dimethyl-8,14-cholestadien-3beta-ol + NADPH + H(+) = 4,4-dimethyl-5alpha-cholest-8-en-3beta-ol + NADP(+) [RHEA:46812]
  4,4-dimethyl-5alpha-cholesta-8,24-dien-3beta-ol + NADP(+) = 4,4-dimethyl-5alpha-cholesta-8,14,24-trien-3beta-ol + NADPH + H(+) [RHEA:18561]
  5alpha-cholest-8,14-dien-3beta-ol + NADPH + H(+) = 5alpha-cholest-8-en-3beta-ol + NADP(+) [RHEA:46456]
